Organism: Protopolystoma xenopodis. Proteins placed by automatic annotation (unreviewed entries).

Sub-pathway: nicotinate D-ribonucleotide from nicotinate
Step 1 of 1: nicotinate phosphoribosyltransferase (EC 6.3.4.21). Genes: PXEA_LOCUS4423 (A0A3S4ZZJ0)
  5-phospho-alpha-D-ribose 1-diphosphate + nicotinate + ATP + H2O = nicotinate beta-D-ribonucleotide + ADP + phosphate + diphosphate [RHEA:36163]

Not placed at a step:
Other members. Genes: PXEA_LOCUS21464 (A0A3S5CQG5)

Pathway: NAD(+) biosynthesis (cofactor biosynthesis) in Protopolystoma xenopodis.
